Pathway: Teichoic acid biosynthesis - Geoalkalibacter halelectricus
KEGG pathway ghc00552
Organism: Geoalkalibacter halelectricus (Prokaryotes > Bacteria > Thermodesulfobacteriota > Geoalkalibacter)
Projected from a reference pathway through KEGG orthologs, so not all of it need apply to this organism.
Class: Metabolism > Glycan biosynthesis and metabolism

Teichoic acids (TAs) are a class of cell surface glycopolymers found in the cell wall of Gram-positive bacteria. They are anionic polymers consisting of glycerol phosphate (GroP) or ribitol phosphate (RboP) repeat units linked by phosphodiester bonds. There are two types of teichoic acids: wall teichoic acid (WTA), which is attached to peptidoglycan by a disaccharide linkage unit, and lipoteichoic acid (LTA), which is attached to the plasma membrane by the Glc-DAG anchor. The repat units of both WTA and LTA may further be modified by glycosyl residues and/or D-alanine esters, generating structural variations.

Reactions:
- di-trans,poly-cis-Undecaprenyl diphosphate => di-trans,poly-cis-Undecaprenyl phosphate. di-trans,poly-cis-Undecaprenyl diphosphate + H2O <=> di-trans,poly-cis-Undecaprenyl phosphate + Orthophosphate (R05627, EC 3.6.1.27). Catalysed by undecaprenyl-diphosphatase: L9S41_03720; undecaprenyl-diphosphatase: L9S41_14120.

Compounds on the reference map, across all species:
UDP-N-acetyl-alpha-D-glucosamine; Choline; D-Alanine; CDP-choline; Phosphatidylglycerol; CDP-glycerol; Choline phosphate; 1,2-Diacyl-sn-glycerol; CDP-ribitol; di-trans,poly-cis-Undecaprenyl diphosphate; UDP-2-acetamido-4-dehydro-2,6-dideoxyglucose; di-trans,poly-cis-Undecaprenyl phosphate; N-Acetyl-beta-D-mannosaminyl-(1->4)-N-acetyl-alpha-D-glucosaminyl-diphospho-ditrans,octacis-undecaprenol; UDP-D-glucose; UDP-D-galactose; UDP-N-acetyl-D-glucosamine; UDP-N-acetyl-D-galactosamine; UDP-N-acetyl-D-mannosamine; beta-GlcNAc-P-undecaprenol; N-Acetyl-alpha-D-glucosaminyl-diphospho-ditrans,octacis-undecaprenol; 4-O-[(2R)-1-Glycerophospho]-N-acetyl-beta-D-mannosaminyl-(1->4)-N-acetyl-alpha-D-glucosaminyl-diphospho-ditrans,octacis-undecaprenol; PolyGroP-WTA; alpha-Glycosylated WTA; Und-PP-GlcNAc-ManNAc-GroP-RboP; PolyRboP-WTA; beta-Glycosylated WTA; (Ala)1 (Glc)1 (GlcNAc)1 (Gro)1 (ManNAc)1 (Rib-ol)2 (*)1 (P)3 (PP-Und)1; (GlcNAc)1 (Gro)2 (ManNAc)1 (P)2 (PP-Und)1; (GlcNAc)1 (Gro)2 (ManNAc)1 (Rib-ol)1 (*)1 (P)3 (PP-Und)1; alpha-O-GlcNAcylated WTA; (Ala)1 (GlcNAc)2 (Gro)2 (ManNAc)1 (Rib-ol)1 (*)1 (P)3 (PP-Und)1; beta-O-GlcNAcylated WTA; (Ala)1 (GlcNAc)2 (Gro)2 (ManNAc)1 (Rib-ol)1 (*)1 (P)3 (PP-Und)1; (GlcNAc)2 (Gro)2 (ManNAc)1 (Rib-ol)1 (*)1 (P)3 (PP-Und)1; (Ala)1 (GlcNAc)2 (Gro)2 (ManNAc)1 (Rib-ol)1 (*)1 (P)3 (PP-Und)1; (Ala)1 (Glc)1 (GlcNAc)1 (Gro)2 (ManNAc)1 (*)1 (P)2 (PP-Und)1; beta-Glc-DAG; Glc2-DAG; GroP-Glc2DAG; Polyglycerolphosphate lipoteichoic acid; (DAG)1 (Glc)2 (GlcNAc)1 (Gro)2 (*)1 (P)2; (Ala)1 (DAG)1 (Glc)2 (GlcNAc)1 (Gro)2 (*)1 (P)2; alpha-Glc-DAG; GalGlc-DAG; GroP-Gal-Glc-DAG; Polyglycerolphosphate lipoteichoic acid; Und-P-Gal; (DAG)1 (Gal)2 (Glc)1 (Gro)2 (*)1 (P)2; (Ala)1 (DAG)1 (Gal)2 (Glc)1 (Gro)2 (*)1 (P)2; UDP-AATGal; (FucNAc4N)1 (PP-Und)1; (FucNAc4N)1 (Glc)1 (PP-Und)1; (FucNAc4N)1 (Glc)1 (Rib-ol)1 (P)1 (PP-Und)1; (FucNAc4N)1 (GalNAc)1 (Glc)1 (Rib-ol)1 (P)1 (PP-Und)1; (FucNAc4N)1 (GalNAc)2 (Glc)1 (Rib-ol)1 (P)1 (PP-Und)1; (Cho)1 (FucNAc4N)1 (GalNAc)2 (Glc)1 (Rib-ol)1 (P)2 (PP-Und)1; (Cho)2 (FucNAc4N)1 (GalNAc)2 (Glc)1 (Rib-ol)1 (P)3 (PP-Und)1; (Cho)4 (FucNAc4N)2 (GalNAc)4 (Glc)2 (Rib-ol)2 (*)1 (P)6 (PP-Und)1; (Cho)4 (DAG)1 (FucNAc4N)2 (GalNAc)4 (Glc)3 (Rib-ol)2 (*)1 (P)6

Related pathways:
- Glycerolipid metabolism; Terpenoid backbone biosynthesis
